A KEGG organism pathway
Organism: Phyllostomus discolor (pale spear-nosed bat) (Eukaryotes > Animals > Mammals > Chiroptera)
Projected from a reference pathway through KEGG orthologs, so not all of it need apply to this organism.

Reaction sequence 1 (genes listed for only part of it):
Step 1: 4-Hydroxybenzoate + all-trans-Polyprenyl diphosphate => 4-Hydroxy-3-polyprenylbenzoate. all-trans-Polyprenyl diphosphate + 4-Hydroxybenzoate <=> 4-Hydroxy-3-polyprenylbenzoate + Diphosphate (R05000, EC 2.5.1.39). Catalysed by 4-hydroxybenzoate polyprenyltransferase: COQ2 (114493262).
Step 2: 4-Hydroxy-3-polyprenylbenzoate => 3,4-Dihydroxy-5-polyprenylbenzoate. 4-Hydroxy-3-polyprenylbenzoate + 2 Reduced [2Fe-2S] ferredoxin + Oxygen + 2 H+ <=> 3,4-Dihydroxy-5-polyprenylbenzoate + 2 Oxidized [2Fe-2S] ferredoxin + H2O (R08770, EC 1.14.15.45). Catalysed by 4-hydroxy-3-polyprenylbenzoate 5-hydroxylase / 2-methoxy-6-polyprenylphenol 4-hydroxylase: COQ6 (114492251).
Step 3: 3,4-Dihydroxy-5-polyprenylbenzoate => 3-Methoxy-4-hydroxy-5-polyprenylbenzoate. 3,4-Dihydroxy-5-polyprenylbenzoate + S-Adenosyl-L-methionine <=> 3-Methoxy-4-hydroxy-5-polyprenylbenzoate + S-Adenosyl-L-homocysteine (R08771, EC 2.1.1.114). Catalysed by polyprenyldihydroxybenzoate methyltransferase / 3-demethylubiquinol 3-O-methyltransferase: COQ3 (114495600).
Step 4: 3-Methoxy-4-hydroxy-5-polyprenylbenzoate => 2-Polyprenyl-6-methoxyphenol. 3-Methoxy-4-hydroxy-5-polyprenylbenzoate <=> 2-Polyprenyl-6-methoxyphenol + CO2 (R08772, EC 4.1.1.130). Catalysed by 4-hydroxy-3-methoxy-5-polyprenylbenzoate decarboxylase: COQ4 (114504213).
Step 5: 2-Polyprenyl-6-methoxyphenol => 2-Methoxy-6-all-trans-polyprenyl-1,4-benzoquinol. 2-Polyprenyl-6-methoxyphenol + 2 Reduced [2Fe-2S] ferredoxin + Oxygen + 2 H+ <=> 2-Methoxy-6-all-trans-polyprenyl-1,4-benzoquinol + 2 Oxidized [2Fe-2S] ferredoxin + H2O (R13426, EC 1.14.15.46). Catalysed by 4-hydroxy-3-polyprenylbenzoate 5-hydroxylase / 2-methoxy-6-polyprenylphenol 4-hydroxylase: COQ6.
Step 6: 2-Methoxy-6-all-trans-polyprenyl-1,4-benzoquinol => 5-Methoxy-2-methyl-3-(all-trans-polyprenyl)benzene-1,4-diol. S-Adenosyl-L-methionine + 2-Methoxy-6-all-trans-polyprenyl-1,4-benzoquinol <=> S-Adenosyl-L-homocysteine + 5-Methoxy-2-methyl-3-(all-trans-polyprenyl)benzene-1,4-diol (R09737, EC 2.1.1.201). Catalysed by 2-methoxy-6-polyprenyl-1,4-benzoquinol methylase: COQ5 (114509540).
Step 7: 5-Methoxy-2-methyl-3-(all-trans-polyprenyl)benzene-1,4-diol <=> 2-Polyprenyl-3-methyl-6-methoxy-1,4-benzoquinone. Reaction R13456. No gene is listed for this step.
Step 8: 2-Polyprenyl-3-methyl-6-methoxy-1,4-benzoquinone => 2-Polyprenyl-3-methyl-5-hydroxy-6-methoxy-1,4-benzoquinone. 2-Polyprenyl-3-methyl-6-methoxy-1,4-benzoquinone + NADH + Oxygen <=> 2-Polyprenyl-3-methyl-5-hydroxy-6-methoxy-1,4-benzoquinone + NAD+ + H2O (R13408, EC 1.14.13.253). Catalysed by 3-demethoxyubiquinone 3-hydroxylase (NADH): COQ7 (114512033).
Step 9: 2-Polyprenyl-3-methyl-5-hydroxy-6-methoxy-1,4-benzoquinone <=> Ubiquinone. 2-Polyprenyl-3-methyl-5-hydroxy-6-methoxy-1,4-benzoquinone + S-Adenosyl-L-methionine <=> Ubiquinone + S-Adenosyl-L-homocysteine (R08781, EC 2.1.1.64). Catalysed by polyprenyldihydroxybenzoate methyltransferase / 3-demethylubiquinol 3-O-methyltransferase: COQ3.

Further reactions:
* 5-Methoxy-2-methyl-3-(all-trans-polyprenyl)benzene-1,4-diol => 3-Demethylubiquinol. 5-Methoxy-2-methyl-3-(all-trans-polyprenyl)benzene-1,4-diol + Reduced acceptor + Oxygen <=> 3-Demethylubiquinol + Acceptor + H2O (R12067, EC 1.14.99.60). Catalysed by 3-demethoxyubiquinol 3-hydroxylase: COQ7.
* Phylloquinol => Vitamin K1 epoxide. Gla protein + Vitamin K1 epoxide + H2O <=> Gla protein precursor + Phylloquinol + CO2 + Oxygen (R05144, EC 4.1.1.90). Catalysed by vitamin K-dependent gamma-carboxylase: GGCX (114499213).
* Vitamin K1 epoxide => Phylloquinone. Phylloquinone + Oxidized dithiothreitol + H2O <=> Vitamin K1 epoxide + Dithiothreitol (R03511, EC 1.17.4.4). Catalysed by vitamin-K-epoxide reductase (warfarin-sensitive): VKORC1L1 (114496038), VKORC1 (114506193).
* Phylloquinone => Phylloquinol. Phylloquinone + NADH + H+ <=> Phylloquinol + NAD+ (R03816, EC 1.6.5.2). Catalysed by NAD(P)H dehydrogenase (quinone): NQO1 (114488294).
* Links 2-Polyprenyl-3-methyl-6-methoxy-1,4-benzoquinone and 2-Polyprenyl-3-methyl-5-hydroxy-6-methoxy-1,4-benzoquinone. 2-Polyprenyl-3-methyl-6-methoxy-1,4-benzoquinone + Reduced acceptor + Oxygen <=> 2-Polyprenyl-3-methyl-5-hydroxy-6-methoxy-1,4-benzoquinone + Acceptor + H2O (R08775, EC 1.14.13.-). Catalysed by 3-demethoxyubiquinol 3-hydroxylase: COQ7.
* Menaquinol => 2,3-Epoxymenaquinone. 2,3-Epoxymenaquinone + Gla protein + H2O <=> Menaquinol + Gla protein precursor + CO2 + Oxygen (R09991, EC 4.1.1.90). Catalysed by vitamin K-dependent gamma-carboxylase: GGCX.
* 2,3-Epoxymenaquinone => Menaquinone. 2,3-Epoxymenaquinone + Dithiothreitol <=> Menaquinone + Oxidized dithiothreitol + H2O (R09992, EC 1.17.4.4). Catalysed by vitamin-K-epoxide reductase (warfarin-sensitive): VKORC1L1, VKORC1.
* Menaquinone => Menaquinol. Menaquinone + H+ + NADH <=> Menaquinol + NAD+ (R02964, EC 1.6.5.2). Catalysed by NAD(P)H dehydrogenase (quinone): NQO1.
* L-Tyrosine => 3-(4-Hydroxyphenyl)pyruvate. L-Tyrosine + 2-Oxoglutarate <=> 3-(4-Hydroxyphenyl)pyruvate + L-Glutamate (R00734, EC 2.6.1.5). Catalysed by tyrosine aminotransferase: TAT (114488322).
* 3-(4-Hydroxyphenyl)pyruvate => Homogentisate. 3-(4-Hydroxyphenyl)pyruvate + Oxygen <=> Homogentisate + CO2 (R02521, EC 1.13.11.27). Catalysed by 4-hydroxyphenylpyruvate dioxygenase: HPD (114509354).
* 2-Hexaprenyl-3-methyl-5-hydroxy-6-methoxy-1,4-benzoquinone => Ubiquinone. 2-Hexaprenyl-3-methyl-5-hydroxy-6-methoxy-1,4-benzoquinone + S-Adenosyl-L-methionine <=> Ubiquinone-6 + S-Adenosyl-L-homocysteine (R02175, EC 2.1.1.64). Catalysed by polyprenyldihydroxybenzoate methyltransferase / 3-demethylubiquinol 3-O-methyltransferase: COQ3.
* S-Adenosyl-L-methionine + 3-Demethylubiquinone-9 <=> S-Adenosyl-L-homocysteine + Ubiquinone-9 (R07235, EC 2.1.1.64). Catalysed by polyprenyldihydroxybenzoate methyltransferase / 3-demethylubiquinol 3-O-methyltransferase: COQ3.
* 2-Polyprenyl-6-methoxyphenol + Oxygen <=> 2-Polyprenyl-6-methoxy-1,4-benzoquinone + H2O (R08773, EC 1.14.13.-). Catalysed by 4-hydroxy-3-polyprenylbenzoate 5-hydroxylase / 2-methoxy-6-polyprenylphenol 4-hydroxylase: COQ6.
* 2-Polyprenyl-6-methoxy-1,4-benzoquinone + S-Adenosyl-L-methionine <=> 2-Polyprenyl-3-methyl-6-methoxy-1,4-benzoquinone + S-Adenosyl-L-homocysteine (R08774). Catalysed by 2-methoxy-6-polyprenyl-1,4-benzoquinol methylase: COQ5.

Name of this pathway: Ubiquinone and other terpenoid-quinone biosynthesis - Phyllostomus discolor (pale spear-nosed bat)
KEGG pathway pdic00130
Class: Metabolism > Metabolism of cofactors and vitamins

Ubiquinone (UQ), also called coenzyme Q, and plastoquinone (PQ) are electron carriers in oxidative phosphorylation and photosynthesis, respectively. The quinoid nucleus of ubiquinone is derived from the shikimate pathway; 4-hydroxybenzoate is directly formed from chorismate in bacteria, while it can be formed from either chorismate or tyrosine in yeast. The following biosynthesis of terpenoid moiety involves reactions of prenylation, decarboxylation, and three hydroxylations alternating with three methylations. The order of these reactions are somewhat different between bacteria and yeast. Phylloquinone (vitamin K1), menaquinone (vitamin K2), and tocopherol (vitamin E) are fat-soluble vitamins. Phylloquinone is a compound present in all photosynthetic plants serving as a cofactor for photosystem I-mediated electron transport. Menaquinone is an obligatory component of the electron-transfer pathway in bacteria.

Modules complete in this genome:
* Ubiquinone biosynthesis, eukaryotes, 4-hydroxybenzoate + polyprenyl-PP => ubiquinone (M00128)
